A KEGG organism pathway
Organism: Nitrososphaera viennensis (Prokaryotes > Archaea > Nitrososphaerota > Nitrososphaera)
Derived from the reference map by orthology, which does not show that the pathway is active here.

Reaction sequence 1
1. L-Proline => (S)-1-Pyrroline-5-carboxylate. L-Proline + Quinone <=> (S)-1-Pyrroline-5-carboxylate + Hydroquinone (R01253, EC 1.5.5.2). Catalysed by proline dehydrogenase: NVIE_021980.
2. (S)-1-Pyrroline-5-carboxylate <=> L-Glutamate 5-semialdehyde. L-Glutamate 5-semialdehyde <=> (S)-1-Pyrroline-5-carboxylate + H2O (R03314). Non-enzymatic.
3. L-Glutamate 5-semialdehyde => L-Glutamate. L-Glutamate 5-semialdehyde + NADP+ + H2O <=> L-Glutamate + NADPH + H+ (R13148, EC 1.2.1.88). Catalysed by 1-pyrroline-5-carboxylate dehydrogenase: rocA (NVIE_021970).

Reaction sequence 2 (genes listed for only part of it)
1. L-Arginine => Agmatine. L-Arginine <=> Agmatine + CO2 (R00566, EC 4.1.1.19). Catalysed by arginine decarboxylase: pdaD (NVIE_008990).
2. Agmatine => Putrescine. Agmatine + H2O <=> Putrescine + Urea (R01157, EC 3.5.3.11). Catalysed by agmatinase: NVIE_008350, NVIE_016870.
3. New starting compound: S-Adenosyl-L-methionine => S-Adenosylmethioninamine. Reaction R00178. No gene is listed for this step.
4. S-Adenosylmethioninamine + Putrescine => Spermidine. Reaction R01920. No gene is listed for this step.

Further reactions
L-Arginine => L-Ornithine. L-Arginine + H2O <=> L-Ornithine + Urea (R00551, EC 3.5.3.1). Catalysed by arginase: NVIE_008020.
4-Guanidinobutanoate <=> 4-Aminobutanoate. 4-Guanidinobutanoate + H2O <=> 4-Aminobutanoate + Urea (R01990, EC 3.5.3.7). Catalysed by guanidinobutyrase: NVIE_014910.
Creatinine <=> Creatine. Creatinine + H2O <=> Creatine (R01884, EC 3.5.2.10). Catalysed by creatinine amidohydrolase: NVIE_0897.
N-Methylhydantoin <=> N-Carbamoylsarcosine. ATP + N-Methylhydantoin + 2 H2O <=> ADP + Orthophosphate + N-Carbamoylsarcosine (R03187, EC 3.5.2.14). Catalysed by N-methylhydantoinase A: NVIE_010210.
L-Glutamate 5-semialdehyde => L-Glutamate. L-Glutamate 5-semialdehyde + NAD+ + H2O <=> L-Glutamate + NADH + H+ (R00245, EC 1.2.1.88). Catalysed by 1-pyrroline-5-carboxylate dehydrogenase: rocA.
(S)-1-Pyrroline-5-carboxylate => L-Glutamate. (S)-1-Pyrroline-5-carboxylate + NAD+ + 2 H2O <=> L-Glutamate + NADH + H+ (R00707, EC 1.2.1.88). Catalysed by 1-pyrroline-5-carboxylate dehydrogenase: rocA.
L-4-Hydroxyglutamate semialdehyde => L-erythro-4-Hydroxyglutamate. L-erythro-4-Hydroxyglutamate + NADH + H+ <=> L-4-Hydroxyglutamate semialdehyde + NAD+ + H2O (R05051, EC 1.2.1.88). Catalysed by 1-pyrroline-5-carboxylate dehydrogenase: rocA.
L-erythro-4-Hydroxyglutamate => (4R)-4-Hydroxy-2-oxoglutarate. L-erythro-4-Hydroxyglutamate + 2-Oxoglutarate <=> (4R)-4-Hydroxy-2-oxoglutarate + L-Glutamate (R05052, EC 2.6.1.1). Catalysed by aspartate aminotransferase: aspC (NVIE_005740).
L-1-Pyrroline-3-hydroxy-5-carboxylate => L-erythro-4-Hydroxyglutamate. L-1-Pyrroline-3-hydroxy-5-carboxylate + NAD+ + 2 H2O <=> L-erythro-4-Hydroxyglutamate + NADH + H+ (R04444, EC 1.2.1.88). Catalysed by 1-pyrroline-5-carboxylate dehydrogenase: rocA.
L-1-Pyrroline-3-hydroxy-5-carboxylate => L-erythro-4-Hydroxyglutamate. L-1-Pyrroline-3-hydroxy-5-carboxylate + NADP+ + 2 H2O <=> L-erythro-4-Hydroxyglutamate + NADPH + H+ (R04445, EC 1.2.1.88). Catalysed by 1-pyrroline-5-carboxylate dehydrogenase: rocA.

Other genes on the map
NVIE_014030: LOR/SDH bifunctional protein [K28013; EC 4.3.1.12]

The pathway described above: Arginine and proline metabolism - Nitrososphaera viennensis
KEGG pathway nvn00330
Class: Metabolism > Amino acid metabolism

Modules complete in this genome
Proline degradation, proline => glutamate (M00970)
